Amino Acid Metabolism in Streptomyces cacaoi subsp cacaoi NRRL B 1220
Subsystem of EMBL GEMs Streptomyces cacaoi subsp cacaoi NRRL B 1220, a genome-scale metabolic model of Streptomyces cacaoi subsp cacaoi NRRL B 1220. It holds 3 reactions and 5 genes.
The model file names no subsystems; reactions are grouped by the subsystem or pathway that their identifiers have in BiGG, VMH, KEGG or MetaCyc, so a group may be only a fragment of its pathway.

1. L-alanine dehydrogenase (ALAD_L), EC 1.4.1.1
   L-Alanine + H2O + NAD+ -> H+ + NADH + Ammonium + Pyruvate  (cytosol)
   Genes: WP_030876562.1

2. Pyridoxal-5-phosphate synthase (PLPS)
   Glyceraldehyde 3-phosphate + L-Glutamine + Alpha-D-Ribose 5-phosphate -> L-Glutamate + H+ + 3 H2O + Phosphate + Pyridoxal 5'-phosphate  (cytosol)
   Genes: pdxT [WP_030875533_1] and pdxS [WP_030893194_1]

3. Ornithine transacetylase (ORNTAC), EC 2.3.1.35
   N2-Acetyl-L-ornithine + L-Glutamate <-> N-Acetyl-L-glutamate + Ornithine  (cytosol)
   Genes: SCA03_RS24395 [WP_030895100_1] or argJ [WP_086816054_1]

Genes: WP_030876562.1, SCA03_RS24395, argJ, pdxT, pdxS